A KEGG organism pathway
Organism: Aerosticca soli (Prokaryotes > Bacteria > other Gammaproteobacteria > Aerosticca)
Projected from a reference pathway through KEGG orthologs, so not all of it need apply to this organism.
Only part of this genome's gene assignments is listed here.

Reaction sequence 1 (genes listed for only part of it)
1. UDP-N-acetyl-alpha-D-glucosamine => UDP-3-O-(3-hydroxytetradecanoyl)-N-acetylglucosamine. (3R)-3-Hydroxytetradecanoyl-[acyl-carrier protein] + UDP-N-acetyl-alpha-D-glucosamine <=> Acyl-carrier protein + UDP-3-O-(3-hydroxytetradecanoyl)-N-acetylglucosamine (R04567, EC 2.3.1.129). Catalysed by UDP-N-acetylglucosamine acyltransferase: ALSL_1063.
2. UDP-3-O-(3-hydroxytetradecanoyl)-N-acetylglucosamine => UDP-3-O-(3-hydroxytetradecanoyl)-D-glucosamine. UDP-3-O-(3-hydroxytetradecanoyl)-N-acetylglucosamine + H2O <=> UDP-3-O-(3-hydroxytetradecanoyl)-D-glucosamine + Acetate (R04587, EC 3.5.1.108). Catalysed by UDP-3-O-[3-hydroxymyristoyl] N-acetylglucosamine deacetylase: ALSL_2328.
3. UDP-3-O-(3-hydroxytetradecanoyl)-D-glucosamine => UDP-2,3-bis(3-hydroxytetradecanoyl)glucosamine. UDP-3-O-(3-hydroxytetradecanoyl)-D-glucosamine + (3R)-3-Hydroxytetradecanoyl-[acyl-carrier protein] <=> UDP-2,3-bis(3-hydroxytetradecanoyl)glucosamine + Acyl-carrier protein (R04550, EC 2.3.1.191). Catalysed by UDP-3-O-[3-hydroxymyristoyl] glucosamine N-acyltransferase: ALSL_1065.
4. UDP-2,3-bis(3-hydroxytetradecanoyl)glucosamine => Lipid X. UDP-2,3-bis(3-hydroxytetradecanoyl)glucosamine + H2O <=> UMP + Lipid X (R04549, EC 3.6.1.54). Catalysed by UDP-2,3-diacylglucosamine hydrolase: ALSL_1351.
5. UDP-2,3-bis(3-hydroxytetradecanoyl)glucosamine + Lipid X => Lipid A disaccharide. UDP-2,3-bis(3-hydroxytetradecanoyl)glucosamine + Lipid X <=> UDP + Lipid A disaccharide (R04606, EC 2.4.1.182). Catalysed by lipid-A-disaccharide synthase: ALSL_1471.
6. Lipid A disaccharide => 2,3,2'3'-Tetrakis(3-hydroxytetradecanoyl)-D-glucosaminyl-1,6-beta-D-glucosamine 1,4'-bisphosphate. ATP + Lipid A disaccharide <=> ADP + 2,3,2'3'-Tetrakis(3-hydroxytetradecanoyl)-D-glucosaminyl-1,6-beta-D-glucosamine 1,4'-bisphosphate (R04657, EC 2.7.1.130). Catalysed by tetraacyldisaccharide 4'-kinase: ALSL_1899.
7. 2,3,2'3'-Tetrakis(3-hydroxytetradecanoyl)-D-glucosaminyl-1,6-beta-D-glucosamine 1,4'-bisphosphate => 3-Deoxy-D-manno-octulosonyl-lipid IV(A). 2,3,2'3'-Tetrakis(3-hydroxytetradecanoyl)-D-glucosaminyl-1,6-beta-D-glucosamine 1,4'-bisphosphate + CMP-3-deoxy-D-manno-octulosonate <=> 3-Deoxy-D-manno-octulosonyl-lipid IV(A) + CMP (R04658, EC 2.4.99.12). Catalysed by 3-deoxy-D-manno-octulosonic-acid transferase: ALSL_2116.
8. 3-Deoxy-D-manno-octulosonyl-lipid IV(A) => KDO2-lipid IVA. 3-Deoxy-D-manno-octulosonyl-lipid IV(A) + CMP-3-deoxy-D-manno-octulosonate <=> KDO2-lipid IVA + CMP (R05074, EC 2.4.99.13). Catalysed by 3-deoxy-D-manno-octulosonic-acid transferase: ALSL_2116.
9. KDO2-lipid IVA => Lauroyl-KDO2-lipid IV(A). Dodecanoyl-[acyl-carrier protein] + KDO2-lipid IVA <=> Lauroyl-KDO2-lipid IV(A) + Acyl-carrier protein (R05146, EC 2.3.1.241). Catalysed by Kdo2-lipid IVA lauroyltransferase/acyltransferase: ALSL_0159, ALSL_2223, ALSL_2519.
10. Lauroyl-KDO2-lipid IV(A) => KDO2-lipid A. Reaction R05075.

Further reactions
3-Deoxy-D-manno-octulosonyl-lipid IV(A) => 4-O-Phospho-alpha-Kdo-(2->6)-lipid IVA. 3-Deoxy-D-manno-octulosonyl-lipid IV(A) + ATP <=> 4-O-Phospho-alpha-Kdo-(2->6)-lipid IVA + ADP (R09767, EC 2.7.1.166). Catalysed by 3-deoxy-D-manno-octulosonic acid kinase: ALSL_1797.
KDO2-lipid A => (S)-2-Hydroxymyristate-modified lipid A. KDO2-lipid A + 2-Oxoglutarate + Oxygen <=> (S)-2-Hydroxymyristate-modified lipid A + Succinate + CO2 (R12210, EC 1.14.11.-). Catalysed by beta-hydroxylase: ALSL_1361.
Octadecanoyl-[acyl-carrier protein] + H. pylori KDO2-lipid IVA <=> Stearoyl-KDO2-lipid IVA + Acyl-carrier protein (R12193, EC 2.3.1.-). Catalysed by Kdo2-lipid IVA lauroyltransferase/acyltransferase: ALSL_0159, ALSL_2223, ALSL_2519.
3-Deoxy-D-manno-octulosonyl-lipid IV(A) + CMP-3-deoxy-D-manno-octulosonate <=> Di[3-deoxy-D-manno-octulosonyl]-lipid IV(A) + CMP (R06285, EC 2.4.99.13). Catalysed by 3-deoxy-D-manno-octulosonic-acid transferase: ALSL_2116.

This pathway is Lipopolysaccharide biosynthesis - Aerosticca soli.
KEGG pathway rbd00540
Class: Metabolism > Glycan biosynthesis and metabolism

Lipopolysaccharide (LPS) is the major component of the outer membrane of Gram-negative bacteria consisting of three domains: a hydrophobic anchor called lipid A, a non-repeating core oligosaccharide (OS) and a repetitive glycan polymer called O-antigen or O-polysaccharide (O-PS). The enzymes for the biosynthesis of lipid A are well conserved among Gram-negative bacterial species. The core OS connecting lipid A with O-antigen is divided into inner and outer parts. Five core types, K-12 and R1-R4, are identified in Escherichia coli, with the common inner part composed of Kdo (ketodeoxyoctulosonic acid) and Hep (heptose) residues and the outer part made of various sugar residues. O-antigen is the most variable part used for serotyping of pathogenic Escherichia coli, where about 170 types are known. All three domains are involved in toxicity, pathogenicity, antimicrobial resistance and other activities.
